Carbamoyl phosphate degradation in Pediococcus claussenii ATCC BAA-344

Class: Metabolic intermediate metabolism. Proteins placed by automatic annotation (unreviewed entries).

Sub-pathway: CO(2) and NH(3) from carbamoyl phosphate
Step 1 of 1: carbamate kinase (EC 2.7.2.2). Genes: aguC (PECL_1705, G8PBD3)
  hydrogencarbonate + NH4(+) + ATP = carbamoyl phosphate + ADP + H2O + H(+) [RHEA:10152]
